Organism: Zea mays
Source: MapMan bin assignment (PLAZA 5.0)

Genes assigned to this bin (1):
- LOC100191509 (uncharacterized LOC100191509)

MapMan bin: Protein modification > glycosylation > O-linked glycosylation > serine/threonine O-linked glycosylation > O-fucosyltransferase (SPY)
Identifier: 18.1.2.2.1
Parent bin: Protein modification > glycosylation > O-linked glycosylation > serine/threonine O-linked glycosylation
